Pathway: RNA polymerase - Gordonibacter pamelaeae
KEGG pathway gpa03020
Organism: Gordonibacter pamelaeae (Prokaryotes > Bacteria > Actinomycetota > Gordonibacter)
Projected from a reference pathway through KEGG orthologs, so not all of it need apply to this organism.
Class: Genetic Information Processing > Transcription

Genes
* GPA_18250: DNA-directed RNA polymerase subunit beta [K03043; EC 2.7.7.6]
* GPA_18260: DNA-directed RNA polymerase subunit beta' [K03046; EC 2.7.7.6]
* GPA_33360: DNA-directed RNA polymerase, omega subunit [K03060; EC 2.7.7.6]
